Organism: Bacillus coahuilensis p1.1.43. Proteins placed by automatic annotation (unreviewed entries).

Sub-pathway: protein N(6)-(lipoyl)lysine from lipoate
Step 1 of 2: lipoate--protein ligase (EC 6.3.1.20). Genes: Q75_04230 (A0A147KAG9)
  L-lysyl-[lipoyl-carrier protein] + (R)-lipoate + ATP = N(6)-[(R)-lipoyl]-L-lysyl-[lipoyl-carrier protein] + AMP + diphosphate + H(+) [RHEA:49288]

Pathway: protein lipoylation via exogenous pathway (protein modification) in Bacillus coahuilensis p1.1.43.
